# Cellular respiration > tricarboxylic acid cycle > 2-oxoglutarate dehydrogenase complex

Organism: Elaeis guineensis
Source: MapMan bin assignment (PLAZA 5.0)

Cellular respiration > tricarboxylic acid cycle > 2-oxoglutarate dehydrogenase complex > component E1 (3):
p5.00_sc00099_p0090 p5.00_sc00003_p0078 p5.00_sc00069_p0122

Cellular respiration > tricarboxylic acid cycle > 2-oxoglutarate dehydrogenase complex > component E2 (3):
- p5.00_sc00057_p0040
- p5.00_sc00162_p0007
- p5.00_sc00744_p0001

Cellular respiration > tricarboxylic acid cycle > 2-oxoglutarate dehydrogenase complex > dihydrolipoamide dehydrogenase component E3 (2):
p5.00_sc00025_p0177, p5.00_sc00010_p0025

Identifier: 2.3.4
Parent bin: Cellular respiration > tricarboxylic acid cycle
Child terms with annotated genes: Cellular respiration > tricarboxylic acid cycle > 2-oxoglutarate dehydrogenase complex > component E1 (3); Cellular respiration > tricarboxylic acid cycle > 2-oxoglutarate dehydrogenase complex > component E2 (3); Cellular respiration > tricarboxylic acid cycle > 2-oxoglutarate dehydrogenase complex > dihydrolipoamide dehydrogenase component E3 (2)
